Carbohydrate metabolism > starch metabolism > degradation > sugar translocation > glucose transporter (GlcT)
Solanum lycopersicum, MapMan bin assignment (MapMan store resource 539)

Identifier: 3.2.3.4.2
Parent bin: Carbohydrate metabolism > starch metabolism > degradation > sugar translocation

Genes assigned to this bin (1):
- pGlcT1 (plastidic glucose transporter 4-like)
